EMBL GEMs Leptospira meyeri serovar Hardjo str Went 5: Transport, extracellular
Organism: Leptospira meyeri serovar Hardjo str Went 5
25 reactions and 14 genes.
The model file names no subsystems; reactions are grouped by the subsystem or pathway that their identifiers have in BiGG, VMH, KEGG or MetaCyc, so a group may be only a fragment of its pathway.

- Acetoacetate [extracellular space] + H+ [extracellular space] <=> Acetoacetate [cytosol] + H+ [cytosol]. Acetoacetate transport via proton symport, no gene assigned.
- Acetaldehyde [extracellular space] <=> Acetaldehyde [cytosol]. Acetaldehyde reversible transport, spontaneous (no gene).
- 1,5-Diaminopentane [cytosol] + H+ [extracellular space] + L-Lysine [extracellular space] => H+ [cytosol] + L-Lysine [cytosol] + 1,5-Diaminopentane [extracellular space]. Lysine/Cadaverine antiporter, no gene assigned.
- Choline [extracellular space] + H+ [extracellular space] <=> Choline [cytosol] + H+ [cytosol]. Choline transport via proton symport, encoded by CLV96_RS01580.
- CO2 [extracellular space] <=> CO2 [cytosol]. CO2 transporter via diffusion, spontaneous (no gene).
- D-Glyceraldehyde [extracellular space] <=> D-Glyceraldehyde [cytosol]. Glyceraldehyde facilitated diffusion, encoded by CLV96_RS10300.
- Glycerol [cytosol] <=> Glycerol [extracellular space]. Glycerol transport via channel, encoded by CLV96_RS10300.
- Guanine [extracellular space] <=> Guanine [cytosol]. Guanine transport, no gene assigned.
- H2O [extracellular space] <=> H2O [cytosol]. H2O transport via diffusion, spontaneous (no gene).
- Hydrogen sulfide [extracellular space] <=> Hydrogen sulfide [cytosol]. H2St, spontaneous (no gene).
- H+ [extracellular space] + Potassium [extracellular space] => H+ [cytosol] + Potassium [cytosol]. Potassium reversible transport  via proton symport, encoded by CLV96_RS10245 or CLV96_RS09985 or CLV96_RS03255 or (CLV96_RS10245 and CLV96_RS10240).
- H+ [extracellular space] + Lactose [extracellular space] <=> H+ [cytosol] + Lactose [cytosol]. Lactose transport via proton symport, no gene assigned.
- Sodium [cytosol] + H+ [extracellular space] => H+ [cytosol] + Sodium [extracellular space]. Sodium proton antiporter  HNA is 11, encoded by CLV96_RS06540 or CLV96_RS08760.
- Ammonium [extracellular space] <=> Ammonium [cytosol]. Ammonia reversible transport, encoded by CLV96_RS02155 or CLV96_RS07080 (can also be spontaneous).
- NMN [extracellular space] => NMN [cytosol]. NMN permease, encoded by pnuC.
- Nitric oxide [extracellular space] <=> Nitric oxide [cytosol]. NO transport (diffusion), no gene assigned.
- O2 [extracellular space] <=> O2 [cytosol]. O2 transport  diffusion, spontaneous (no gene).
- H+ [extracellular space] + Phosphate [extracellular space] <=> H+ [cytosol] + Phosphate [cytosol]. Phosphate reversible transport via symport, encoded by CLV96_RS09860.
- Sodium [extracellular space] + L-Proline [extracellular space] => Sodium [cytosol] + L-Proline [cytosol]. Na+/Proline-L symporter, encoded by CLV96_RS01690.
- Ornithine [cytosol] + Putrescine [extracellular space] <=> Putrescine [cytosol] + Ornithine [extracellular space]. Putrescine/ornithine antiporter, encoded by CLV96_RS08755.
- Pyridoxine [extracellular space] <=> Pyridoxine [cytosol]. Pyridoxine transport via diffusion, no gene assigned.
- Spermidine [cytosol] + H+ [extracellular space] => H+ [cytosol] + Spermidine [extracellular space]. Spermidine transport out via proton antiport, no gene assigned.
- H+ [extracellular space] + Thiamin [extracellular space] => H+ [cytosol] + Thiamin [cytosol]. Thiamine transport in via proton symport, no gene assigned.
- Urea [extracellular space] <=> Urea [cytosol]. Urea transport via facilitate diffusion, encoded by CLV96_RS10300.
- H+ [extracellular space] + Xanthosine [extracellular space] <=> H+ [cytosol] + Xanthosine [cytosol]. Xanthosine transport in via proton symport, no gene assigned.